Pathway: O-Antigen nucleotide sugar biosynthesis - Priestia aryabhattai
KEGG pathway parh00541
Organism: Priestia aryabhattai (Prokaryotes > Bacteria > Bacilli > Priestia)
Derived from the reference map by orthology, which does not show that the pathway is active here.
Only part of this genome's gene assignments is listed here.
Class: Metabolism > Glycan biosynthesis and metabolism

dTDP-L-Rha biosynthesis, Glc-1P => dTDP-L-Rha (module M00793, complete in this genome):
1) D-Glucose 1-phosphate => dTDP-glucose. dTTP + D-Glucose 1-phosphate <=> Diphosphate + dTDP-glucose (R02328, EC 2.7.7.24). Catalysed by glucose-1-phosphate thymidylyltransferase: rfbA (I5S86_07775).
2) dTDP-glucose => dTDP-4-oxo-6-deoxy-D-glucose. dTDP-glucose <=> dTDP-4-oxo-6-deoxy-D-glucose + H2O (R06513, EC 4.2.1.46). Catalysed by dTDP-glucose 4,6-dehydratase: rfbB (I5S86_07785).
3) dTDP-4-oxo-6-deoxy-D-glucose <=> dTDP-4-dehydro-beta-L-rhamnose (R06514, EC 5.1.3.13). Catalysed by dTDP-4-dehydrorhamnose 3,5-epimerase: rfbC (I5S86_07770), I5S86_21305, rfbC (I5S86_27595).
4) dTDP-4-dehydro-beta-L-rhamnose => dTDP-L-rhamnose. dTDP-L-rhamnose + NADP+ <=> dTDP-4-dehydro-beta-L-rhamnose + NADPH + H+ (R02777, EC 1.1.1.133). Catalysed by dTDP-4-dehydrorhamnose reductase: I5S86_03660, rfbD (I5S86_07780), rfbD (I5S86_27600).

CMP-KDO biosynthesis, ribulose-5P => CMP-KDO (module M00063, complete in this genome):
1) D-Ribulose 5-phosphate <=> D-Arabinose 5-phosphate. Reaction R01530.
2) D-Arabinose 5-phosphate => 3-Deoxy-D-manno-octulosonate 8-phosphate. 3-Deoxy-D-manno-octulosonate 8-phosphate + Orthophosphate <=> Phosphoenolpyruvate + D-Arabinose 5-phosphate + H2O (R03254, EC 2.5.1.55). Catalysed by 2-dehydro-3-deoxyphosphooctonate aldolase (KDO 8-P synthase): kdsA (I5S86_07920).
3) 3-Deoxy-D-manno-octulosonate 8-phosphate => 3-Deoxy-D-manno-octulosonate. Reaction R03350.
4) 3-Deoxy-D-manno-octulosonate => CMP-3-deoxy-D-manno-octulosonate. CTP + 3-Deoxy-D-manno-octulosonate <=> Diphosphate + CMP-3-deoxy-D-manno-octulosonate (R03351, EC 2.7.7.38). Catalysed by 3-deoxy-manno-octulosonate cytidylyltransferase (CMP-KDO synthetase): kdsB (I5S86_08415).

ADP-LDmanHep biosynthesis, sedoheptulose-7P => ADP-LDmanHep (module M00064, partly present):
1) Sedoheptulose 7-phosphate => D-glycero-beta-D-manno-Heptose 7-phosphate. Reaction R05645.
2) D-glycero-beta-D-manno-Heptose 7-phosphate => D-glycero-beta-D-manno-Heptose 1,7-bisphosphate. ATP + D-glycero-beta-D-manno-Heptose 7-phosphate <=> ADP + D-glycero-beta-D-manno-Heptose 1,7-bisphosphate (R05646, EC 2.7.1.167). Catalysed by D-beta-D-heptose 7-phosphate kinase / D-beta-D-heptose 1-phosphate adenosyltransferase: hldE (I5S86_03555).
3) D-glycero-beta-D-manno-Heptose 1,7-bisphosphate => D-glycero-beta-D-manno-Heptose 1-phosphate. D-glycero-beta-D-manno-Heptose 1,7-bisphosphate + H2O <=> D-glycero-beta-D-manno-Heptose 1-phosphate + Orthophosphate (R05647, EC 3.1.3.82). Catalysed by D-glycero-D-manno-heptose 1,7-bisphosphate phosphatase: gmhB (I5S86_01085).
4) D-glycero-beta-D-manno-Heptose 1-phosphate => ADP-D-glycero-beta-D-manno-heptose. ATP + D-glycero-beta-D-manno-Heptose 1-phosphate <=> Diphosphate + ADP-D-glycero-beta-D-manno-heptose (R05644, EC 2.7.7.70). Catalysed by D-beta-D-heptose 7-phosphate kinase / D-beta-D-heptose 1-phosphate adenosyltransferase: hldE.
5) ADP-D-glycero-beta-D-manno-heptose => ADP-L-glycero-beta-D-manno-heptose. Reaction R05176.

CDP-Abe biosynthesis, Glc-1P => CDP-Abe (module M01030, partly present):
1) D-Glucose 1-phosphate <=> CDP-glucose. CTP + D-Glucose 1-phosphate <=> Diphosphate + CDP-glucose (R00956, EC 2.7.7.33). Catalysed by glucose-1-phosphate cytidylyltransferase: rfbF (I5S86_21315).
2) CDP-glucose => CDP-4-dehydro-6-deoxy-D-glucose. CDP-glucose <=> CDP-4-dehydro-6-deoxy-D-glucose + H2O (R02426, EC 4.2.1.45). Catalysed by CDP-glucose 4,6-dehydratase: rfbG (I5S86_21310).
3) CDP-4-dehydro-6-deoxy-D-glucose => CDP-4-dehydro-3,6-dideoxy-D-glucose. Reaction R03391 or R03392.
4) CDP-4-dehydro-3,6-dideoxy-D-glucose => CDP-abequose. Reaction R08711.

Further reactions:
- UDP-N-acetyl-alpha-D-glucosamine => UDP-2-acetamido-2,6-dideoxy-beta-L-arabino-hexos-4-ulose. UDP-N-acetyl-alpha-D-glucosamine <=> UDP-2-acetamido-2,6-dideoxy-beta-L-arabino-hexos-4-ulose + H2O (R09697, EC 4.2.1.115). Catalysed by UDP-N-acetylglucosamine 4,6-dehydratase: pseB (I5S86_21275).
- Pseudaminic acid => CMP-pseudaminic acid. Pseudaminic acid + CTP <=> CMP-pseudaminic acid + Diphosphate (R09843, EC 2.7.7.81). Catalysed by pseudaminic acid cytidylyltransferase: pseF (I5S86_21265).
- D-glycero-alpha-D-manno-Heptose 1,7-bisphosphate => D-glycero-alpha-D-manno-Heptose 1-phosphate. D-glycero-alpha-D-manno-Heptose 1,7-bisphosphate + H2O <=> D-glycero-alpha-D-manno-Heptose 1-phosphate + Orthophosphate (R09771, EC 3.1.3.83). Catalysed by D-glycero-D-manno-heptose 1,7-bisphosphate phosphatase: gmhB.
- GDP-mannose => GDP-4-dehydro-6-deoxy-D-mannose. GDP-mannose <=> GDP-4-dehydro-6-deoxy-D-mannose + H2O (R00888, EC 4.2.1.47). Catalysed by GDPmannose 4,6-dehydratase: gmd (I5S86_07850).
- UDP-N-acetyl-alpha-D-glucosamine <=> UDP-N-acetyl-D-mannosamine (R00420, EC 5.1.3.14). Catalysed by UDP-N-acetylglucosamine 2-epimerase (non-hydrolysing): wecB (I5S86_16200).
- D-Glucose 1-phosphate <=> UDP-glucose. UTP + D-Glucose 1-phosphate <=> Diphosphate + UDP-glucose (R00289, EC 2.7.7.9). Catalysed by UTP--glucose-1-phosphate uridylyltransferase: galU (I5S86_17600).
- N-Acetyl-alpha-D-glucosamine 1-phosphate => UDP-N-acetyl-alpha-D-glucosamine. UTP + N-Acetyl-alpha-D-glucosamine 1-phosphate <=> Diphosphate + UDP-N-acetyl-alpha-D-glucosamine (R00416, EC 2.7.7.23). Catalysed by bifunctional UDP-N-acetylglucosamine pyrophosphorylase / glucosamine-1-phosphate N-acetyltransferase: glmU (I5S86_00670).

Modules complete in this genome:
- CMP-KDO biosynthesis, ribulose-5P => CMP-KDO (M00063)
- dTDP-L-Rha biosynthesis, Glc-1P => dTDP-L-Rha (M00793)
- GDP-6-deoxy-Tal biosynthesis, GDP-Man => GDP-6-deoxy-Tal (M01019)
